D-alanine biosynthesis in Sphingomonas leidyi

Class: Amino-acid biosynthesis. Proteins placed by automatic annotation (unreviewed entries).

Sub-pathway: D-alanine from L-alanine
Step 1 of 1: alanine racemase (EC 5.1.1.1). Genes: FHR20_002026 (A0A7X5UZD7)
  L-alanine = D-alanine [RHEA:20249]
